EMBL GEMs Arthrobacter nitrophenolicus SJCon: Transport, extracellular
Organism: Arthrobacter nitrophenolicus SJCon
39 reactions and 19 genes.
The model file names no subsystems; reactions are grouped by the subsystem or pathway that their identifiers have in BiGG, VMH, KEGG or MetaCyc, so a group may be only a fragment of its pathway.

1. 4 aminobutyrate reversible transport in via proton symport (ABUTt2r)
   4-Aminobutanoate [extracellular space] + H+ [extracellular space] <-> 4-Aminobutanoate [cytosol] + H+ [cytosol]
   Genes: WP_009359519.1 or WP_035752470.1

2. Acetoacetate transport via proton symport (ACACt2)
   Acetoacetate [extracellular space] + H+ [extracellular space] <-> Acetoacetate [cytosol] + H+ [cytosol]

3. Acetaldehyde reversible transport (ACALDt)
   Acetaldehyde [extracellular space] <-> Acetaldehyde [cytosol]
   Genes: none (spontaneous)

4. L alanine reversible transport via proton symport (ALAt2r)
   L-Alanine [extracellular space] + H+ [extracellular space] <-> L-Alanine [cytosol] + H+ [cytosol]
   Genes: WP_009372926.1

5. D arabinose reversible transport (ARAB_Dt)
   D Arabinose [extracellular space] <-> D Arabinose [cytosol]

6. L arganine reversible transport via proton symport (ARGt2r)
   L-Arginine [extracellular space] + H+ [extracellular space] -> L-Arginine [cytosol] + H+ [cytosol]
   Genes: WP_009357175.1

7. ARGtiDF (ARGt5r)
   L-Arginine [extracellular space] <-> L-Arginine [cytosol]
   Genes: WP_035752470.1

8. Aspartate transport via proton symport (2 H) (ASPt2_2)
   L-Aspartate [extracellular space] + 2 H+ [extracellular space] -> L-Aspartate [cytosol] + 2 H+ [cytosol]
   Genes: WP_009358451.1

9. Benzoate transport (diffusion) (BZt)
   Benzoate [extracellular space] <-> Benzoate [cytosol]
   Genes: none (spontaneous)

10. CO2 transporter via diffusion (CO2t)
   CO2 [extracellular space] <-> CO2 [cytosol]
   Genes: none (spontaneous)

11. Deoxyguanosine transport in via proton symport (DGSNt2)
   Deoxyguanosine [extracellular space] + H+ [extracellular space] -> Deoxyguanosine [cytosol] + H+ [cytosol]

12. D lactate transport via proton symport (D_LACt2)
   H+ [extracellular space] + D-Lactate [extracellular space] <-> H+ [cytosol] + D-Lactate [cytosol]
   Genes: WP_009357493.1

13. Deoxyribose transport via ABC system (DRIBabc)
   ATP [cytosol] + H2O [cytosol] + Deoxyribose [extracellular space] -> ADP [cytosol] + H+ [cytosol] + Phosphate [cytosol] + Deoxyribose [cytosol]

14. Fumarate transport via proton symport (2 H) (FUMt2_2)
   Fumarate [extracellular space] + 2 H+ [extracellular space] -> Fumarate [cytosol] + 2 H+ [cytosol]
   Genes: WP_009358451.1

15. Glyceraldehyde facilitated diffusion (GLYALDt)
   D-Glyceraldehyde [extracellular space] <-> D-Glyceraldehyde [cytosol]
   Genes: WP_009356599.1

16. Glycolate transport via proton symport, reversible (GLYCLTt2r)
   Glycolate [extracellular space] + H+ [extracellular space] <-> Glycolate [cytosol] + H+ [cytosol]
   Genes: WP_009357493.1

17. Glycerol transport via channel (GLYCt)
   Glycerol [cytosol] <-> Glycerol [extracellular space]
   Genes: WP_009356599.1

18. Guanine reversible transport via proton symport (GUAt2r)
   Guanine [extracellular space] + H+ [extracellular space] -> Guanine [cytosol] + H+ [cytosol]
   Genes: WP_009357243.1

19. H2O transport via diffusion (H2Ot)
   H2O [extracellular space] <-> H2O [cytosol]
   Genes: WP_009356599.1 (can also be spontaneous)

20. H2St
   Hydrogen sulfide [extracellular space] <-> Hydrogen sulfide [cytosol]
   Genes: none (spontaneous)

21. Hypoxanthine reversible transport via proton symport (HXANt2r)
   H+ [extracellular space] + Hypoxanthine [extracellular space] -> H+ [cytosol] + Hypoxanthine [cytosol]
   Genes: WP_009357243.1

22. Potassium reversible transport  via proton symport (Kt2r)
   H+ [extracellular space] + Potassium [extracellular space] -> H+ [cytosol] + Potassium [cytosol]
   Genes: WP_009357017.1 or WP_035753125.1 or (WP_009358539.1 and WP_035753125.1)

23. L lactate reversible transport via proton symport (L_LACt2r)
   H+ [extracellular space] + L-Lactate [extracellular space] <-> H+ [cytosol] + L-Lactate [cytosol]
   Genes: WP_009357493.1

24. LYStiDF (LYSt5r)
   L-Lysine [extracellular space] <-> L-Lysine [cytosol]
   Genes: WP_035752470.1

25. Malate transport via proton symport (2 H) (MALt2_2)
   2 H+ [extracellular space] + L-Malate [extracellular space] -> 2 H+ [cytosol] + L-Malate [cytosol]
   Genes: WP_009358451.1

26. Sodium proton antiporter  HNA is 11 (NAt3_1)
   Sodium [cytosol] + H+ [extracellular space] -> H+ [cytosol] + Sodium [extracellular space]
   Genes: WP_009358216.1 or WP_009358219.1 or WP_009358220.1

27. Ammonia reversible transport (NH4t)
   Ammonium [extracellular space] <-> Ammonium [cytosol]
   Genes: WP_009359415.1 (can also be spontaneous)

28. NMN permease (NMNP)
   NMN [extracellular space] -> NMN [cytosol]

29. NMN transport via NMN glycohydrolase (NMNt7), EC 3.2.2.14
   H2O [cytosol] + NMN [extracellular space] -> H+ [cytosol] + Nicotinamide [cytosol] + Alpha-D-Ribose 5-phosphate [cytosol]

30. NO transport (diffusion) (NOt)
   Nitric oxide [extracellular space] <-> Nitric oxide [cytosol]

31. O2 transport  diffusion (O2t)
   O2 [extracellular space] <-> O2 [cytosol]
   Genes: none (spontaneous)

32. Phosphate reversible transport via symport (PIt2r)
   H+ [extracellular space] + Phosphate [extracellular space] <-> H+ [cytosol] + Phosphate [cytosol]
   Genes: WP_009357833.1

33. Pantothenate reversible transport via proton symport (PNTOt2)
   H+ [extracellular space] + (R)-Pantothenate [extracellular space] <-> H+ [cytosol] + (R)-Pantothenate [cytosol]
   Genes: WP_009357880.1

34. L proline reversible transport via proton symport (PROt2r)
   H+ [extracellular space] + L-Proline [extracellular space] <-> H+ [cytosol] + L-Proline [cytosol]
   Genes: WP_009357734.1

35. Succinate transport via proton symport (2 H) (SUCCt2_2)
   2 H+ [extracellular space] + Succinate [extracellular space] -> 2 H+ [cytosol] + Succinate [cytosol]
   Genes: WP_009358451.1

36. Succinate transport via proton symport (SUCCt2r)
   H+ [extracellular space] + Succinate [extracellular space] <-> H+ [cytosol] + Succinate [cytosol]
   Genes: WP_009358451.1 or WP_035753495.1

37. Urea transport via facilitate diffusion (UREAt)
   Urea [extracellular space] <-> Urea [cytosol]
   Genes: WP_009356599.1

38. Ornithine transport via diffusion (ORNt)
   Ornithine [extracellular space] <-> Ornithine [cytosol]
   Genes: WP_035752470.1

39. Putrescine/ornithine antiporter (PTRCORNt7)
   Ornithine [cytosol] + Putrescine [extracellular space] <-> Putrescine [cytosol] + Ornithine [extracellular space]

Genes: WP_009359519.1, WP_035752470.1, WP_009372926.1, WP_009357175.1, WP_009358451.1, WP_009357493.1, WP_009356599.1, WP_009357243.1, WP_009357017.1, WP_035753125.1, WP_009358539.1, WP_009358216.1, WP_009358219.1, WP_009358220.1, WP_009359415.1, WP_009357833.1, WP_009357880.1, WP_009357734.1, WP_035753495.1